Peptide metabolism in Citrobacter koseri FDAARGOS 164
Subsystem of AGORA2 Citrobacter koseri FDAARGOS 164, a genome-scale metabolic model of Citrobacter koseri FDAARGOS 164, version 2.01. It holds 18 reactions and 9 genes.

1. Hydrolysis of L-alanyl-L-aspartate (ALAASP1c), EC 3.4.11.23
   L-alanyl-L-aspartate + Water <-> L-alanine + L-aspartate  (cytosol)
   Genes: Citrobacter_koseri_FDAARGOS_164__.RAST.CDS.2559 or (Citrobacter_koseri_FDAARGOS_164__.RAST.CDS.2236 or Citrobacter_koseri_FDAARGOS_164__.RAST.CDS.384) or Citrobacter_koseri_FDAARGOS_164__.RAST.CDS.277 or Citrobacter_koseri_FDAARGOS_164__.RAST.CDS.3420 or Citrobacter_koseri_FDAARGOS_164__.RAST.CDS.2609 or Citrobacter_koseri_FDAARGOS_164__.RAST.CDS.3242 or Citrobacter_koseri_FDAARGOS_164__.RAST.CDS.414 or (Citrobacter_koseri_FDAARGOS_164__.RAST.CDS.3242 or Citrobacter_koseri_FDAARGOS_164__.RAST.CDS.375)

2. Hydrolysis of L-alanyl-L-glutamine (ALAGLN1c), EC 3.4.11.23
   L-alanyl-L-glutamine + Water <-> L-alanine + L-glutamine  (cytosol)
   Genes: Citrobacter_koseri_FDAARGOS_164__.RAST.CDS.2559 or (Citrobacter_koseri_FDAARGOS_164__.RAST.CDS.2236 or Citrobacter_koseri_FDAARGOS_164__.RAST.CDS.384) or Citrobacter_koseri_FDAARGOS_164__.RAST.CDS.277 or Citrobacter_koseri_FDAARGOS_164__.RAST.CDS.3420 or Citrobacter_koseri_FDAARGOS_164__.RAST.CDS.2609 or Citrobacter_koseri_FDAARGOS_164__.RAST.CDS.3242 or Citrobacter_koseri_FDAARGOS_164__.RAST.CDS.414 or (Citrobacter_koseri_FDAARGOS_164__.RAST.CDS.375 or Citrobacter_koseri_FDAARGOS_164__.RAST.CDS.3242)

3. Hydrolysis of L-alanyl-L-glutamate (ALAGLU1c), EC 3.4.11.23
   L-alanyl-L-glutamate + Water <-> L-alanine + L-glutamate  (cytosol)
   Genes: Citrobacter_koseri_FDAARGOS_164__.RAST.CDS.2559 or (Citrobacter_koseri_FDAARGOS_164__.RAST.CDS.2236 or Citrobacter_koseri_FDAARGOS_164__.RAST.CDS.384) or Citrobacter_koseri_FDAARGOS_164__.RAST.CDS.277 or Citrobacter_koseri_FDAARGOS_164__.RAST.CDS.3420 or Citrobacter_koseri_FDAARGOS_164__.RAST.CDS.2609 or Citrobacter_koseri_FDAARGOS_164__.RAST.CDS.3242 or Citrobacter_koseri_FDAARGOS_164__.RAST.CDS.414 or (Citrobacter_koseri_FDAARGOS_164__.RAST.CDS.3242 or Citrobacter_koseri_FDAARGOS_164__.RAST.CDS.375)

4. Hydrolysis of L-alanylglycine (ALAGLY1c), EC 3.4.11.23
   L-alanylglycine + Water <-> L-alanine + Glycine  (cytosol)
   Genes: Citrobacter_koseri_FDAARGOS_164__.RAST.CDS.2559 or (Citrobacter_koseri_FDAARGOS_164__.RAST.CDS.2236 or Citrobacter_koseri_FDAARGOS_164__.RAST.CDS.384) or Citrobacter_koseri_FDAARGOS_164__.RAST.CDS.277 or Citrobacter_koseri_FDAARGOS_164__.RAST.CDS.3420 or Citrobacter_koseri_FDAARGOS_164__.RAST.CDS.2609 or Citrobacter_koseri_FDAARGOS_164__.RAST.CDS.3242 or Citrobacter_koseri_FDAARGOS_164__.RAST.CDS.414 or (Citrobacter_koseri_FDAARGOS_164__.RAST.CDS.375 or Citrobacter_koseri_FDAARGOS_164__.RAST.CDS.3242)

5. Hydrolysis of L-alanyl-L-histidine (ALAHIS1c), EC 3.4.11.23
   L-alanyl-L-histidine + Water <-> L-alanine + L-histidine  (cytosol)
   Genes: Citrobacter_koseri_FDAARGOS_164__.RAST.CDS.2559 or (Citrobacter_koseri_FDAARGOS_164__.RAST.CDS.2236 or Citrobacter_koseri_FDAARGOS_164__.RAST.CDS.384) or Citrobacter_koseri_FDAARGOS_164__.RAST.CDS.277 or Citrobacter_koseri_FDAARGOS_164__.RAST.CDS.3420 or Citrobacter_koseri_FDAARGOS_164__.RAST.CDS.2609 or Citrobacter_koseri_FDAARGOS_164__.RAST.CDS.3242 or Citrobacter_koseri_FDAARGOS_164__.RAST.CDS.414 or (Citrobacter_koseri_FDAARGOS_164__.RAST.CDS.3242 or Citrobacter_koseri_FDAARGOS_164__.RAST.CDS.375)

6. Hydrolysis of L-alanyl-L-leucine (ALALEU1c), EC 3.4.11.23
   L-alanyl-L-leucine + Water <-> L-alanine + L-leucine  (cytosol)
   Genes: Citrobacter_koseri_FDAARGOS_164__.RAST.CDS.2559 or (Citrobacter_koseri_FDAARGOS_164__.RAST.CDS.2236 or Citrobacter_koseri_FDAARGOS_164__.RAST.CDS.384) or Citrobacter_koseri_FDAARGOS_164__.RAST.CDS.277 or Citrobacter_koseri_FDAARGOS_164__.RAST.CDS.3420 or Citrobacter_koseri_FDAARGOS_164__.RAST.CDS.2609 or Citrobacter_koseri_FDAARGOS_164__.RAST.CDS.3242 or Citrobacter_koseri_FDAARGOS_164__.RAST.CDS.414 or (Citrobacter_koseri_FDAARGOS_164__.RAST.CDS.375 or Citrobacter_koseri_FDAARGOS_164__.RAST.CDS.3242)

7. Hydrolysis of L-alanyl-L-threonine (ALATHR1c), EC 3.4.11.23
   L-alanyl-L-threonine + Water <-> L-alanine + L-threonine  (cytosol)
   Genes: Citrobacter_koseri_FDAARGOS_164__.RAST.CDS.2559 or (Citrobacter_koseri_FDAARGOS_164__.RAST.CDS.384 or Citrobacter_koseri_FDAARGOS_164__.RAST.CDS.2236) or Citrobacter_koseri_FDAARGOS_164__.RAST.CDS.277 or Citrobacter_koseri_FDAARGOS_164__.RAST.CDS.3420 or Citrobacter_koseri_FDAARGOS_164__.RAST.CDS.2609 or Citrobacter_koseri_FDAARGOS_164__.RAST.CDS.3242 or Citrobacter_koseri_FDAARGOS_164__.RAST.CDS.414 or (Citrobacter_koseri_FDAARGOS_164__.RAST.CDS.375 or Citrobacter_koseri_FDAARGOS_164__.RAST.CDS.3242)

8. Hydrolysis of L-methionyl-L-alanine (METALA1c), EC 3.4.11.23
   Water + L-methionyl-L-alanine <-> L-alanine + L-methionine  (cytosol)
   Genes: Citrobacter_koseri_FDAARGOS_164__.RAST.CDS.2559 or (Citrobacter_koseri_FDAARGOS_164__.RAST.CDS.384 or Citrobacter_koseri_FDAARGOS_164__.RAST.CDS.2236) or Citrobacter_koseri_FDAARGOS_164__.RAST.CDS.277 or Citrobacter_koseri_FDAARGOS_164__.RAST.CDS.3420 or Citrobacter_koseri_FDAARGOS_164__.RAST.CDS.2609 or Citrobacter_koseri_FDAARGOS_164__.RAST.CDS.3242 or Citrobacter_koseri_FDAARGOS_164__.RAST.CDS.414 or (Citrobacter_koseri_FDAARGOS_164__.RAST.CDS.3242 or Citrobacter_koseri_FDAARGOS_164__.RAST.CDS.375)

9. Hydrolysis of Glycyl-L-methionine (GLYMET1c), EC 3.4.11.23
   Glycyl-L-methionine + Water <-> Glycine + L-methionine  (cytosol)
   Genes: Citrobacter_koseri_FDAARGOS_164__.RAST.CDS.2559 or (Citrobacter_koseri_FDAARGOS_164__.RAST.CDS.2236 or Citrobacter_koseri_FDAARGOS_164__.RAST.CDS.384) or Citrobacter_koseri_FDAARGOS_164__.RAST.CDS.277 or Citrobacter_koseri_FDAARGOS_164__.RAST.CDS.3420 or Citrobacter_koseri_FDAARGOS_164__.RAST.CDS.2609 or Citrobacter_koseri_FDAARGOS_164__.RAST.CDS.3242 or Citrobacter_koseri_FDAARGOS_164__.RAST.CDS.414 or (Citrobacter_koseri_FDAARGOS_164__.RAST.CDS.3242 or Citrobacter_koseri_FDAARGOS_164__.RAST.CDS.375)

10. Hydrolysis of Glycyl-L-asparagine (GLYASN1c), EC 3.4.11.23
   Glycyl-L-asparagine + Water <-> L-asparagine + Glycine  (cytosol)
   Genes: Citrobacter_koseri_FDAARGOS_164__.RAST.CDS.2559 or (Citrobacter_koseri_FDAARGOS_164__.RAST.CDS.384 or Citrobacter_koseri_FDAARGOS_164__.RAST.CDS.2236) or Citrobacter_koseri_FDAARGOS_164__.RAST.CDS.277 or Citrobacter_koseri_FDAARGOS_164__.RAST.CDS.3420 or Citrobacter_koseri_FDAARGOS_164__.RAST.CDS.2609 or Citrobacter_koseri_FDAARGOS_164__.RAST.CDS.3242 or Citrobacter_koseri_FDAARGOS_164__.RAST.CDS.414 or (Citrobacter_koseri_FDAARGOS_164__.RAST.CDS.375 or Citrobacter_koseri_FDAARGOS_164__.RAST.CDS.3242)

11. Hydrolysis of Glycyl-L-aspartate (GLYASP1c), EC 3.4.11.23
   Glycyl-L-aspartate + Water <-> L-aspartate + Glycine  (cytosol)
   Genes: Citrobacter_koseri_FDAARGOS_164__.RAST.CDS.2559 or (Citrobacter_koseri_FDAARGOS_164__.RAST.CDS.384 or Citrobacter_koseri_FDAARGOS_164__.RAST.CDS.2236) or Citrobacter_koseri_FDAARGOS_164__.RAST.CDS.277 or Citrobacter_koseri_FDAARGOS_164__.RAST.CDS.3420 or Citrobacter_koseri_FDAARGOS_164__.RAST.CDS.2609 or Citrobacter_koseri_FDAARGOS_164__.RAST.CDS.3242 or Citrobacter_koseri_FDAARGOS_164__.RAST.CDS.414 or (Citrobacter_koseri_FDAARGOS_164__.RAST.CDS.3242 or Citrobacter_koseri_FDAARGOS_164__.RAST.CDS.375)

12. Hydrolysis of Glycyl-L-glutamine (GLYGLN1c), EC 3.4.11.23
   Glycyl-L-glutamine + Water <-> L-glutamine + Glycine  (cytosol)
   Genes: Citrobacter_koseri_FDAARGOS_164__.RAST.CDS.2559 or (Citrobacter_koseri_FDAARGOS_164__.RAST.CDS.2236 or Citrobacter_koseri_FDAARGOS_164__.RAST.CDS.384) or Citrobacter_koseri_FDAARGOS_164__.RAST.CDS.277 or Citrobacter_koseri_FDAARGOS_164__.RAST.CDS.3420 or Citrobacter_koseri_FDAARGOS_164__.RAST.CDS.2609 or Citrobacter_koseri_FDAARGOS_164__.RAST.CDS.3242 or Citrobacter_koseri_FDAARGOS_164__.RAST.CDS.414 or (Citrobacter_koseri_FDAARGOS_164__.RAST.CDS.375 or Citrobacter_koseri_FDAARGOS_164__.RAST.CDS.3242)

13. Hydrolysis of Glycyl-L-glutamate (GLYGLU1c), EC 3.4.11.23
   Glycyl-L-glutamate + Water <-> L-glutamate + Glycine  (cytosol)
   Genes: Citrobacter_koseri_FDAARGOS_164__.RAST.CDS.2559 or (Citrobacter_koseri_FDAARGOS_164__.RAST.CDS.384 or Citrobacter_koseri_FDAARGOS_164__.RAST.CDS.2236) or Citrobacter_koseri_FDAARGOS_164__.RAST.CDS.277 or Citrobacter_koseri_FDAARGOS_164__.RAST.CDS.3420 or Citrobacter_koseri_FDAARGOS_164__.RAST.CDS.2609 or Citrobacter_koseri_FDAARGOS_164__.RAST.CDS.3242 or Citrobacter_koseri_FDAARGOS_164__.RAST.CDS.414 or (Citrobacter_koseri_FDAARGOS_164__.RAST.CDS.3242 or Citrobacter_koseri_FDAARGOS_164__.RAST.CDS.375)

14. Hydrolysis of Glycylleucine (GLYLEUHYDROc), EC 3.4.11.2
   Glycylleucine + Water <-> Glycine + L-leucine  (cytosol)
   Genes: Citrobacter_koseri_FDAARGOS_164__.RAST.CDS.2559 or (Citrobacter_koseri_FDAARGOS_164__.RAST.CDS.384 or Citrobacter_koseri_FDAARGOS_164__.RAST.CDS.2236) or Citrobacter_koseri_FDAARGOS_164__.RAST.CDS.277 or Citrobacter_koseri_FDAARGOS_164__.RAST.CDS.3420 or Citrobacter_koseri_FDAARGOS_164__.RAST.CDS.2609 or Citrobacter_koseri_FDAARGOS_164__.RAST.CDS.3242 or Citrobacter_koseri_FDAARGOS_164__.RAST.CDS.414 or (Citrobacter_koseri_FDAARGOS_164__.RAST.CDS.375 or Citrobacter_koseri_FDAARGOS_164__.RAST.CDS.3242)

15. Hydrolysis of Glycylphenylalanine (GLYPHEHYc), EC 3.4.11.2
   Glycylphenylalanine + Water <-> Glycine + L-phenylalanine  (cytosol)
   Genes: Citrobacter_koseri_FDAARGOS_164__.RAST.CDS.2559 or (Citrobacter_koseri_FDAARGOS_164__.RAST.CDS.384 or Citrobacter_koseri_FDAARGOS_164__.RAST.CDS.2236) or Citrobacter_koseri_FDAARGOS_164__.RAST.CDS.277 or Citrobacter_koseri_FDAARGOS_164__.RAST.CDS.3420 or Citrobacter_koseri_FDAARGOS_164__.RAST.CDS.2609 or Citrobacter_koseri_FDAARGOS_164__.RAST.CDS.3242 or Citrobacter_koseri_FDAARGOS_164__.RAST.CDS.414 or (Citrobacter_koseri_FDAARGOS_164__.RAST.CDS.3242 or Citrobacter_koseri_FDAARGOS_164__.RAST.CDS.375)

16. Hydrolysis of Prolylglycine (GLYPROPRO1c), EC 3.4.13.18
   Glycylproline + Water <-> Glycine + L-proline  (cytosol)
   Genes: Citrobacter_koseri_FDAARGOS_164__.RAST.CDS.2559 or (Citrobacter_koseri_FDAARGOS_164__.RAST.CDS.384 or Citrobacter_koseri_FDAARGOS_164__.RAST.CDS.2236) or Citrobacter_koseri_FDAARGOS_164__.RAST.CDS.277 or Citrobacter_koseri_FDAARGOS_164__.RAST.CDS.3420 or Citrobacter_koseri_FDAARGOS_164__.RAST.CDS.2609 or Citrobacter_koseri_FDAARGOS_164__.RAST.CDS.3242 or Citrobacter_koseri_FDAARGOS_164__.RAST.CDS.414 or (Citrobacter_koseri_FDAARGOS_164__.RAST.CDS.3242 or Citrobacter_koseri_FDAARGOS_164__.RAST.CDS.375)

17. Hydrolysis of Glycyl-L-tyrosine (GLYTYR1c), EC 3.4.11.23
   Glycyl-L-tyrosine + Water <-> Glycine + L-tyrosine  (cytosol)
   Genes: Citrobacter_koseri_FDAARGOS_164__.RAST.CDS.2559 or (Citrobacter_koseri_FDAARGOS_164__.RAST.CDS.384 or Citrobacter_koseri_FDAARGOS_164__.RAST.CDS.2236) or Citrobacter_koseri_FDAARGOS_164__.RAST.CDS.277 or Citrobacter_koseri_FDAARGOS_164__.RAST.CDS.3420 or Citrobacter_koseri_FDAARGOS_164__.RAST.CDS.2609 or Citrobacter_koseri_FDAARGOS_164__.RAST.CDS.3242 or Citrobacter_koseri_FDAARGOS_164__.RAST.CDS.414 or (Citrobacter_koseri_FDAARGOS_164__.RAST.CDS.3242 or Citrobacter_koseri_FDAARGOS_164__.RAST.CDS.375)

18. Gly-Cys aminopeptidase (AMPTASEGC)
   Gly-Cys + Water -> L-cysteine + Glycine  (cytosol)
   Genes: Citrobacter_koseri_FDAARGOS_164__.RAST.CDS.2559 or (Citrobacter_koseri_FDAARGOS_164__.RAST.CDS.2236 or Citrobacter_koseri_FDAARGOS_164__.RAST.CDS.384) or Citrobacter_koseri_FDAARGOS_164__.RAST.CDS.277 or Citrobacter_koseri_FDAARGOS_164__.RAST.CDS.3420 or Citrobacter_koseri_FDAARGOS_164__.RAST.CDS.2609 or Citrobacter_koseri_FDAARGOS_164__.RAST.CDS.3242 or Citrobacter_koseri_FDAARGOS_164__.RAST.CDS.414 or (Citrobacter_koseri_FDAARGOS_164__.RAST.CDS.3242 or Citrobacter_koseri_FDAARGOS_164__.RAST.CDS.375)

Genes: Citrobacter_koseri_FDAARGOS_164__.RAST.CDS.2559, Citrobacter_koseri_FDAARGOS_164__.RAST.CDS.2236, Citrobacter_koseri_FDAARGOS_164__.RAST.CDS.384, Citrobacter_koseri_FDAARGOS_164__.RAST.CDS.277, Citrobacter_koseri_FDAARGOS_164__.RAST.CDS.3420, Citrobacter_koseri_FDAARGOS_164__.RAST.CDS.2609, Citrobacter_koseri_FDAARGOS_164__.RAST.CDS.3242, Citrobacter_koseri_FDAARGOS_164__.RAST.CDS.414, Citrobacter_koseri_FDAARGOS_164__.RAST.CDS.375